# Lipid metabolism > fatty acid biosynthesis > plastidial fatty acid synthase (ptFAS) system > ketoacyl-ACP synthase (ptKAS) activities > ketoacyl-ACP synthase I

Organism: Sorghum bicolor
Source: MapMan bin assignment (PLAZA 5.0)

Genes assigned to this bin (1):
- LOC8077306 (3-oxoacyl-[acyl-carrier-protein] synthase I, chloroplastic)

Identifier: 5.1.4.2.1
Parent bin: Lipid metabolism > fatty acid biosynthesis > plastidial fatty acid synthase (ptFAS) system > ketoacyl-ACP synthase (ptKAS) activities
